Ribosome - Edaphobacter sp. 12200R-103
KEGG pathway eda03010
Organism: Edaphobacter sp. 12200R-103 (Prokaryotes > Bacteria > Acidobacteriota > Edaphobacter)
The steps and any description are KEGG's general ones. This genome's genes are matched to them by orthology.
Class: Genetic Information Processing > Translation

Genes:
* GWR55_11145: 16S ribosomal RNA [K01977]
* GWR55_11130: 23S ribosomal RNA [K01980]
* rrf (GWR55_11125): 5S ribosomal RNA [K01985]
* GWR55_17460: 30S ribosomal protein S1 [K02945]
* rpsB (GWR55_09415): 30S ribosomal protein S2 [K02967]
* rpsC (GWR55_18515): 30S ribosomal protein S3 [K02982]
* rpsD (GWR55_18620): 30S ribosomal protein S4 [K02986]
* rpsE (GWR55_18570): 30S ribosomal protein S5 [K02988]
* rpsF (GWR55_12855): 30S ribosomal protein S6 [K02990]
* rpsG (GWR55_18465): 30S ribosomal protein S7 [K02992]
* rpsH (GWR55_18555): 30S ribosomal protein S8 [K02994]
* rpsI (GWR55_09410): 30S ribosomal protein S9 [K02996]
* rpsJ (GWR55_18480): 30S ribosomal protein S10 [K02946]
* rpsK (GWR55_18615): 30S ribosomal protein S11 [K02948]
* GWR55_18460: 30S ribosomal protein S12 [K02950]
* rpsM (GWR55_18610): 30S ribosomal protein S13 [K02952]
* GWR55_18550: type Z 30S ribosomal protein S14 [K02954]
* rpsO (GWR55_04455): 30S ribosomal protein S15 [K02956]
* rpsP (GWR55_08050): 30S ribosomal protein S16 [K02959]
* rpsQ (GWR55_18530): 30S ribosomal protein S17 [K02961]
* rpsR (GWR55_12850): 30S ribosomal protein S18 [K02963]
* rpsS (GWR55_18505): 30S ribosomal protein S19 [K02965]
* rpsT (GWR55_10580): 30S ribosomal protein S20 [K02968]
* GWR55_13075: 30S ribosomal protein S21 [K02970]
* GWR55_08700: 50S ribosomal protein L1 [K02863]
* rplB (GWR55_18500): 50S ribosomal protein L2 [K02886]
* rplC (GWR55_18485): 50S ribosomal protein L3 [K02906]
* rplD (GWR55_18490): 50S ribosomal protein L4 [K02926]
* rplE (GWR55_18545): 50S ribosomal protein L5 [K02931]
* rplF (GWR55_18560): 50S ribosomal protein L6 [K02933]
* GWR55_12845: 50S ribosomal protein L9 [K02939]
* GWR55_08695: 50S ribosomal protein L10 [K02864]
* rplK (GWR55_00160): 50S ribosomal protein L11 [K02867]
* rplL (GWR55_08690): 50S ribosomal protein L7/L12 [K02935]
* rplM (GWR55_09405): 50S ribosomal protein L13 [K02871]
* rplN (GWR55_18535): 50S ribosomal protein L14 [K02874]
* rplO (GWR55_18580): 50S ribosomal protein L15 [K02876]
* rplP (GWR55_18520): 50S ribosomal protein L16 [K02878]
* rplQ (GWR55_18630): 50S ribosomal protein L17 [K02879]
* rplR (GWR55_18565): 50S ribosomal protein L18 [K02881]
* rplS (GWR55_08075): 50S ribosomal protein L19 [K02884]
* rplT (GWR55_18260): 50S ribosomal protein L20 [K02887]
* rplU (GWR55_13055): 50S ribosomal protein L21 [K02888]
* rplV (GWR55_18510): 50S ribosomal protein L22 [K02890]
* GWR55_18495: 50S ribosomal protein L23 [K02892]
* rplX (GWR55_18540): 50S ribosomal protein L24 [K02895]
* GWR55_12865: 50S ribosomal protein L25 [K02897]
* rpmA (GWR55_13060): 50S ribosomal protein L27 [K02899]
* rpmB (GWR55_17530): 50S ribosomal protein L28 [K02902]
* rpmC (GWR55_18525): 50S ribosomal protein L29 [K02904]
* rpmD (GWR55_18575): 50S ribosomal protein L30 [K02907]
* rpmE (GWR55_09955): 50S ribosomal protein L31 [K02909]
* rpmF (GWR55_17310): 50S ribosomal protein L32 [K02911]
* rpmG (GWR55_00140): 50S ribosomal protein L33 [K02913]
* rpmH (GWR55_13675): 50S ribosomal protein L34 [K02914]
* rpmI (GWR55_18255): 50S ribosomal protein L35 [K02916]
* rpmJ (GWR55_18605): 50S ribosomal protein L36 [K02919]
